A KEGG organism pathway
Organism: Paeniglutamicibacter sp. Y32M11 (Prokaryotes > Bacteria > Actinomycetota > Paeniglutamicibacter)
Projected from a reference pathway through KEGG orthologs, so not all of it need apply to this organism.

Genes
  secF (KUF55_08300): protein translocase subunit SecF [K03074]
  secE (KUF55_12425): preprotein translocase subunit SecE [K03073]
  secG (KUF55_07540): preprotein translocase subunit SecG [K03075]
  secY (KUF55_12240): preprotein translocase subunit SecY [K03076]
  yajC (KUF55_08290): preprotein translocase subunit YajC [K03210]
  yidC (KUF55_18590): membrane protein insertase YidC [K03217]
  secA (KUF55_06490): preprotein translocase subunit SecA [K03070; EC 7.4.2.8]
  ftsY (KUF55_10320): signal recognition particle-docking protein FtsY [K03110]
  ffh (KUF55_10265): signal recognition particle protein [K03106; EC 3.6.5.4]
  tatA (KUF55_09475): Sec-independent protein translocase subunit TatA [K03116]
  KUF55_11760: Sec-independent protein translocase TatB [K03117]
  tatC (KUF55_09470): twin-arginine translocase subunit TatC [K03118]

Name of this pathway: Bacterial secretion system - Paeniglutamicibacter sp. Y32M11
KEGG pathway paey03070
Class: Environmental Information Processing > Membrane transport

Gram-negative bacteria secrete a wide range of proteins whose functions include biogenesis of organelles, such as pilli and flagella, nutrient acquisition, virulence, and efflux of drugs and other toxins. Six distinct secretion systems have been shown to mediate protein export through the inner and outer membranes of Gram-negative bacteria. These pathways are highly conserved throughout the Gram-negative bacterial species. In Gram-positive bacteria, secreted proteins are commonly translocated across the single membrane by the Sec pathway or the two-arginine (Tat) pathway.
